One subsystem of Gut microbiome atlas model msp_0793, a genome-scale metabolic model of unclassified Clostridiales Family XIII. Incertae Sedis (metagenomic species pangenome msp_0793): 28 reactions.
The model file names no subsystems; reactions are grouped by the subsystem or pathway that their identifiers have in BiGG, VMH, KEGG or MetaCyc, so a group may be only a fragment of its pathway.

- H2O + L-Arginine → NH3 + Citrulline in the cytosol. L-Arginine iminohydrolase (EC 3.5.3.6), no gene assigned.
- L-Arginine + H+ → CO2 + Agmatine in the cytosol. L-Arginine carboxy-lyase (EC 4.1.1.19), no gene assigned.
- H2O + Agmatine → Urea + Putrescine in the cytosol. Agmatine amidinohydrolase (EC 3.5.3.11), no gene assigned.
- Acetyl-CoA + Putrescine → CoA + H+ + N-Acetylputrescine in the cytosol. Acetyl-CoA:alkane-alpha,omega-diamine N-acetyltransferase (EC 2.3.1.57), no gene assigned.
- 2-Oxoglutarate + Putrescine ⇌ L-Glutamate + 4-Aminobutanal in the cytosol. putrescine:2-oxoglutarate aminotransferase (EC 2.6.1.29, 2.6.1.82), no gene assigned.
- ATP + L-Glutamate + H+ ⇌ ADP + L-Glutamyl 5-phosphate in the cytosol. ATP:L-glutamate 5-phosphotransferase (EC 2.7.2.11), no gene assigned.
- NADP + Phosphate + L-Glutamate5-semialdehyde ⇌ NADPH + L-Glutamyl 5-phosphate in the cytosol. L-Glutamate-5-semialdehyde:NADP+ 5-oxidoreductase (phosphorylationg) (EC 1.2.1.41), no gene assigned.
- Acetyl-CoA + L-Glutamate → CoA + H+ + N-Acetyl-L-glutamate in the cytosol. Acetyl-CoA:L-glutamate N-acetyltransferase (EC 2.3.1.1), no gene assigned.
- ATP + H+ + N-Acetyl-L-glutamate ⇌ ADP + n-acetylglutamyl-phosphate in the cytosol. ATP:N-acetyl-L-glutamate 5-phosphotransferase (EC 2.7.2.8), no gene assigned.
- NADP + Phosphate + 2-Acetamido-5-oxopentanoate ⇌ NADPH + n-acetylglutamyl-phosphate in the cytosol. N-Acetyl-L-glutamate-5-semialdehyde:NADP+ 5-oxidoreductase (EC 1.2.1.38), no gene assigned.
- 2-Oxoglutarate + N-Acetylornithine ⇌ L-Glutamate + 2-Acetamido-5-oxopentanoate in the cytosol. N2-Acetyl-L-ornithine:2-oxoglutarate aminotransferase (EC 2.6.1.11), no gene assigned.
- H2O + NADP + 4-Aminobutanal → NADPH + 2 H+ + GABA in the cytosol. 4-Aminobutyraldehyde:NAD+ oxidoreductase (EC 1.2.1.3), no gene assigned.
- H2O + Homocarnosine ⇌ L-Histidine + GABA in the cytosol. alpha-Aminobutyryl histidine hydrolase (EC 3.4.13.3), no gene assigned.
- H2O + NAD + 4-Aminobutanal → NADH + 2 H+ + GABA in the cytosol. 4-aminobutanal:NAD+ 1-oxidoreductase (EC 1.2.1.19, 1.2.1.3), no gene assigned.
- H2O + N-Acetylornithine → Acetate + Ornithine in the cytosol. N2-Acetyl-L-ornithine amidohydrolase (EC 3.5.1.14, 3.5.1.16), no gene assigned.
- Ornithine + H+ → CO2 + Putrescine in the cytosol. L-Ornithine carboxy-lyase (EC 4.1.1.17), no gene assigned.
- Ornithine → NH3 + H+ + L-Proline in the cytosol. L-Ornithine ammonia-lyase(cyclizing) (EC 4.3.1.12), no gene assigned.
- NAD + L-Proline ⇌ NADH + H+ + 1-Pyrroline-5-carboxylate in the cytosol. L-Proline:NAD+ 5-oxidoreductase (EC 1.5.1.2), no gene assigned.
- NADP + L-Proline ⇌ NADPH + H+ + 1-Pyrroline-5-carboxylate in the cytosol. L-Proline:NADP+ 5-oxidoreductase (EC 1.5.1.2), no gene assigned.
- L-Proline ⇌ D-Proline in the cytosol. L-Proline racemase (EC 5.1.1.4), no gene assigned.
- Ornithine + Carbamoylphosphate → Phosphate + 2 H+ + Citrulline in the cytosol. Carbamoyl-phosphate:L-ornithine carbamoyltransferase (EC 2.1.3.3), no gene assigned.
- H2O + Creatinine → Creatine in the cytosol. Creatinine amidohydrolase (EC 3.5.2.10), no gene assigned.
- H2O + 4-Guanidinobutanamide → NH3 + 4-Guanidinobutanoate in the cytosol. 4-Guanidinobutanamide amidohydrolase (EC 3.5.1.4), no gene assigned.
- NAD + trans-4-Hydroxy-L-proline ⇌ NADH + H+ + 3-Hydroxy-L-1-pyrroline-5-carboxylate in the cytosol. trans-4-Hydroxy-L-proline:NAD+ 5-oxidoreductase (EC 1.5.1.2, 1.5.1.12), no gene assigned.
- NADP + trans-4-Hydroxy-L-proline ⇌ NADPH + H+ + 3-Hydroxy-L-1-pyrroline-5-carboxylate in the cytosol. trans-4-Hydroxy-L-proline:NADP+ 5-oxidoreductase (EC 1.5.1.2, 1.5.1.12), no gene assigned.
- trans-L-3-Hydroxyproline → H2O + 1-Pyrroline-2-carboxylate in the cytosol. trans-L-3-Hydroxyproline hydro-lyase (EC 4.2.1.77), no gene assigned.
- H2O + NAD + N4-Acetylaminobutanal → NADH + 2 H+ + 4-Acetamidobutanoate in the cytosol. N4-Acetylaminobutanal:NAD+ oxidoreductase (EC 1.2.1.3), no gene assigned.
- Pyruvate + L-Arginine ⇌ L-Alanine + 2-Oxo-5-guanidinopentanoate in the cytosol. L-arginine:pyruvate aminotransferase (EC 2.6.1.84), no gene assigned.

Subsystem: Arginine and proline metabolism